CDP-diacylglycerol degradation in Pararobbsia alpina

Class: Phospholipid metabolism. Proteins placed by automatic annotation (unreviewed entries).

Sub-pathway: phosphatidate from CDP-diacylglycerol
Step 1 of 1: CDP-diacylglycerol diphosphatase (EC 3.6.1.26). Genes: cdh (LMG28138_03633, A0A6S7BBR1)
  a CDP-1,2-diacyl-sn-glycerol + H2O = a 1,2-diacyl-sn-glycero-3-phosphate + CMP + 2 H(+) [RHEA:15221]
